# Protein modification > phosphorylation > TKL protein kinase superfamily > RLCK-VIII receptor-like protein kinase families

Organism: Chara braunii
Source: MapMan bin assignment (PLAZA 5.0)

Protein modification > phosphorylation > TKL protein kinase superfamily > RLCK-VIII receptor-like protein kinase families > receptor-like protein kinase (RLCK-VIII) (1):
CBR_g45444

Identifier: 18.4.1.38
Parent bin: Protein modification > phosphorylation > TKL protein kinase superfamily
Child terms with annotated genes: Protein modification > phosphorylation > TKL protein kinase superfamily > RLCK-VIII receptor-like protein kinase families > receptor-like protein kinase (RLCK-VIII) (1)
